Organism: Brassica napus
Source: MapMan bin assignment (PLAZA 5.0)

Genes assigned to this bin (7):
A03p26460, A04p21190, C03p31750, C03p65310, C04p57020, C06p19250, C06p24240

MapMan bin: Vesicle trafficking > post-Golgi trafficking > vesicle tethering > GARP/EARP complexes > EARP-specific component Syndetin-like
Identifier: 22.3.4.8.5
Parent bin: Vesicle trafficking > post-Golgi trafficking > vesicle tethering > GARP/EARP complexes
